GDP-L-fucose biosynthesis via de novo pathway in Echinicola vietnamensis DSM 17526

Class: Nucleotide-sugar biosynthesis. Proteins placed by automatic annotation (unreviewed entries).

Sub-pathway: GDP-L-fucose from GDP-alpha-D-mannose
Step 2 of 2: GDP-L-fucose synthase (EC 1.1.1.271). Genes: fcl (Echvi_4397, L0G6G7)
  GDP-beta-L-fucose + NADP(+) = GDP-4-dehydro-alpha-D-rhamnose + NADPH + H(+) [RHEA:18885]
